One subsystem of EMBL GEMs Stappia stellulata DSM 5886, a genome-scale metabolic model of Stappia stellulata DSM 5886: 3 reactions and 3 genes.
The model file names no subsystems; reactions are grouped by the subsystem or pathway that their identifiers have in BiGG, VMH, KEGG or MetaCyc, so a group may be only a fragment of its pathway.

1. Adenylate kinase (Inorganic triphosphate), EC 2.7.4.3
   AMP + Inorganic triphosphate <-> ADP + Diphosphate  (cytosol)
   Genes: WP_029057561.1

2. CTP synthase  NH3, EC 6.3.4.2
   ATP + Ammonium + UTP -> ADP + CTP + 2 H+ + Phosphate  (cytosol)
   Genes: WP_029057108.1

3. 5-Methylcytosine aminohydrolase, EC 3.5.4.1
   H+ + H2O + 5-Methylcytosine <-> Ammonium + Thymine  (cytosol)
   Genes: WP_029060234.1

Genes: WP_029057561.1, WP_029057108.1, WP_029060234.1

Subsystem: Nucleotide Metabolism